Glyoxylate cycle in Desulfomicrobium baculatum DSM 4028

Class: Carbohydrate metabolism. Proteins placed by automatic annotation (unreviewed entries).

Sub-pathway: (S)-malate from isocitrate
Step 2 of 2: malate synthase (EC 2.3.3.9). Genes: glcB (Dbac_2068, C7LNS9)
  glyoxylate + acetyl-CoA + H2O = (S)-malate + CoA + H(+) [RHEA:18181]
